Pathway: alpha-Linolenic acid metabolism - Gordonia rubripertincta
KEGG pathway gru00592
Organism: Gordonia rubripertincta (Prokaryotes > Bacteria > Actinomycetota > Gordonia)
Derived from the reference map by orthology, which does not show that the pathway is active here.
Class: Metabolism > Lipid metabolism

Reactions
* OPC8-CoA => trans-2-Enoyl-OPC8-CoA. OPC8-CoA + FAD <=> trans-2-Enoyl-OPC8-CoA + FADH2 (R07888, EC 1.3.3.6). Catalysed by acyl-CoA oxidase: acrC3 (GCWB2_04890).
* 3-Oxo-OPC8-CoA => OPC6-CoA. OPC6-CoA + Acetyl-CoA <=> CoA + 3-Oxo-OPC8-CoA (R07891, EC 2.3.1.16). Catalysed by acetyl-CoA acyltransferase: fadA1 (GCWB2_01690), fadA5 (GCWB2_11040), thlA1 (GCWB2_06295), fadA3 (GCWB2_07540), fadA6 (GCWB2_11795).
* OPC6-CoA => trans-2-Enoyl-OPC6-CoA. OPC6-CoA + FAD <=> trans-2-Enoyl-OPC6-CoA + FADH2 (R07892, EC 1.3.3.6). Catalysed by acyl-CoA oxidase: acrC3.
* 3-Oxo-OPC6-CoA => OPC4-CoA. OPC4-CoA + Acetyl-CoA <=> CoA + 3-Oxo-OPC6-CoA (R07895, EC 2.3.1.16). Catalysed by acetyl-CoA acyltransferase: fadA1, fadA5, thlA1, fadA3, fadA6.
* OPC4-CoA => trans-2-Enoyl-OPC4-CoA. OPC4-CoA + FAD <=> trans-2-Enoyl-OPC4-CoA + FADH2 (R07896, EC 1.3.3.6). Catalysed by acyl-CoA oxidase: acrC3.
* 3-Oxo-OPC4-CoA => (+)-7-Isojasmonic acid CoA. (+)-7-Isojasmonic acid CoA + Acetyl-CoA <=> CoA + 3-Oxo-OPC4-CoA (R07899, EC 2.3.1.16). Catalysed by acetyl-CoA acyltransferase: fadA1, fadA5, thlA1, fadA3, fadA6.
